# RNA biosynthesis > organelle machinery > transcriptional regulation > transcription factor (mTERF)

Organism: Marchantia polymorpha
Source: MapMan bin assignment (PLAZA 5.0)

Genes assigned to this bin (15):
Mapoly0118s0031 Mapoly0015s0200 Mapoly0002s0171 Mapoly0029s0044 Mapoly0007s0012 Mapoly0073s0074 Mapoly0006s0185 Mapoly0002s0047 Mapoly0042s0040 Mapoly0001s0533 Mapoly0216s0005 Mapoly0036s0122 Mapoly0004s0173 Mapoly0175s0009 Mapoly0053s0087

Identifier: 15.6.2.2
Parent bin: RNA biosynthesis > organelle machinery > transcriptional regulation
